Entner-Doudoroff pathway in Methylobacter S3L5C

Genome GCF_022788635.1 (Gammaproteobacteria); 1 of 1 orthologous groups present.

- Eda, 2-keto-3-deoxy-6-phosphogluconate aldolase (COG0800; EC 4.1.2.14): KKZ03_RS11035 (WP_243216921.1, 216 aa)
